Complex: Predicted complex SRRT-ZC3H18
Organism: Homo sapiens
Complex Portal accession: CPX-22566

Components:
1. ZC3H18 (Zinc finger CCCH domain-containing protein 18, UniProt Q86VM9)
2. SRRT (Serrate RNA effector molecule homolog, UniProt Q9BXP5)

hu.MAP: huMAP3_00299.1
Evidence: machine learning method evidence used in automatic assertion (ECO:0008004)